phaeogem Fistulifera solaris: genome-scale metabolic model of Fistulifera solaris
A metabolic network built with AuReMe; subsystems are MetaCyc pathways.

The model has 2893 reactions, 3361 metabolites and 6005 genes. Metabolites by compartment: cytosol 3309, extracellular 52.

Subsystems (reactions, genes):
- Reactions with no subsystem: 1096, 4134
- palmitate biosynthesis II (type II fatty acid synthase): 31, 55
- PWY-8279: 28, 51
- tetradecanoate biosynthesis (mitochondria): 25, 31
- tRNA charging: 21, 146
- Ac/N-end rule pathway: 21, 34
- streptorubin B biosynthesis: 20, 35
- ultra-long-chain fatty acid biosynthesis: 20, 25
- hydroxylated fatty acid biosynthesis (plants): 19, 29
- mycolate biosynthesis: 18, 49
- protein N-glycosylation initial phase (eukaryotic): 16, 53
- heterolactic fermentation: 16, 124
- very long chain fatty acid biosynthesis II: 16, 25
- purine nucleobases degradation II (anaerobic): 14, 31
- tRNA methylation (yeast): 14, 47
- Arg/N-end rule pathway (eukaryotic): 14, 32
- oleate biosynthesis IV (anaerobic): 13, 13
- 2-methyl-branched fatty acid beta-oxidation: 13, 36
- gluconeogenesis I: 12, 115
- Calvin-Benson-Bassham cycle: 12, 87
- octanoyl-[acyl-carrier protein] biosynthesis (mitochondria, yeast): 12, 31
- mixed acid fermentation: 12, 74
- Bifidobacterium shunt: 11, 97
- formaldehyde assimilation III (dihydroxyacetone cycle): 11, 98
- glycolysis III (from glucose): 11, 125
- gluconeogenesis III: 11, 120
- glycolysis I (from glucose 6-phosphate): 11, 133
- phytosterol biosynthesis (plants): 10, 20
- 24-epi-campesterol, fucosterol, and clionasterol biosynthesis (diatoms): 10, 20
- glycolysis IV (plant cytosol): 10, 102
- folate transformations I: 10, 30
- Rubisco shunt: 10, 63
- glycolysis II (from fructose 6-phosphate): 10, 125
- gluconeogenesis II (Methanobacterium thermoautotrophicum): 10, 104
- C4 photosynthetic carbon assimilation cycle, PEPCK type: 10, 41
- superpathway of pyrimidine deoxyribonucleotides de novo biosynthesis (E. coli): 10, 74
- C4 photosynthetic carbon assimilation cycle, NAD-ME type: 9, 39
- L-arginine biosynthesis III (via N-acetyl-L-citrulline): 9, 39
- plasmalogen biosynthesis I (aerobic): 9, 35
- methylerythritol phosphate pathway I: 9, 24
- methylerythritol phosphate pathway II: 9, 24
- pyridoxal 5'-phosphate salvage II (plants): 9, 15
- folate transformations II: 9, 37
- L-arginine biosynthesis II (acetyl cycle): 9, 37
- flavin biosynthesis I (bacteria and plants): 9, 24
- palmitoleate biosynthesis I (from (5Z)-dodec-5-enoate): 9, 35
- docosahexaenoate biosynthesis III (6-desaturase, mammals): 9, 32
- inositol diphosphates biosynthesis: 8, 11
- TCA cycle III (animals): 8, 44
- formaldehyde assimilation I (serine pathway): 8, 49
- N10-formyl-tetrahydrofolate biosynthesis: 8, 37
- adenosine nucleotides degradation I: 8, 29
- L-citrulline biosynthesis: 8, 18
- L-lysine biosynthesis I: 8, 23
- reductive TCA cycle I: 8, 42
- pyrimidine deoxyribonucleotides de novo biosynthesis I: 8, 74
- methylaspartate cycle: 8, 50
- flavin biosynthesis III (fungi): 8, 24
- phytate degradation II: 8, 2
- 8-amino-7-oxononanoate biosynthesis I: 8, 20
- isoprene biosynthesis II (engineered): 7, 21
- mevalonate pathway I: 7, 21
- L-valine degradation I: 7, 44
- formaldehyde assimilation II (assimilatory RuMP Cycle): 7, 60
- TCA cycle I (prokaryotic): 7, 45
- TCA cycle II (plants and fungi): 7, 44
- Entner-Doudoroff pathway I: 7, 74
- superpathway of glucose and xylose degradation: 7, 73
- sphingolipid biosynthesis (plants): 7, 12
- vitamin E biosynthesis (tocopherols): 7, 12
- anaerobic energy metabolism (invertebrates, cytosol): 7, 39
- 3-hydroxypropanoate/4-hydroxybutanate cycle: 7, 50
- oleate beta-oxidation: 7, 22
- fatty acid beta-oxidation I: 7, 50
- L-lysine biosynthesis VI: 7, 17
- L-histidine biosynthesis: 7, 15
- pyrimidine deoxyribonucleotides biosynthesis from CTP: 7, 60
- pyrimidine deoxyribonucleotides de novo biosynthesis III: 7, 62
- TCA cycle IV (2-oxoglutarate decarboxylase): 7, 38
- photorespiration: 7, 34
- (4Z,7Z,10Z,13Z,16Z)-docosapentaenoate biosynthesis (6-desaturase): 7, 22
- 3-phosphoinositide biosynthesis: 6, 35
- anaerobic energy metabolism (invertebrates, mitochondrial): 6, 45
- 1,3-propanediol biosynthesis (engineered): 6, 58
- pentose phosphate pathway (non-oxidative branch) II: 6, 44
- neolacto-series glycosphingolipids biosynthesis: 6, 6
- 2-carboxy-1,4-naphthoquinol biosynthesis: 6, 6
- L-leucine degradation I: 6, 38
- TCA cycle VIII (Chlamydia): 6, 50
- glycerol degradation to butanol: 6, 67
- Entner-Doudoroff pathway II (non-phosphorylative): 6, 28
- glycolysis V (Pyrococcus): 6, 85
- Entner-Doudoroff pathway III (semi-phosphorylative): 6, 45
- sphingolipid biosynthesis (yeast): 6, 8
- 3-phosphoinositide degradation: 6, 38
- reductive glycine pathway of autotrophic CO2 fixation: 6, 17
- L-isoleucine biosynthesis I (from threonine): 6, 20
- purine ribonucleosides degradation: 6, 21
- L-Ndelta-acetylornithine biosynthesis: 6, 13
- L-lysine biosynthesis III: 6, 13
- L-lysine biosynthesis II: 6, 15
- UMP biosynthesis II: 6, 16
- UMP biosynthesis III: 6, 14
- UMP biosynthesis I: 6, 17
- heme degradation I: 6, 13
- type I lipoteichoic acid biosynthesis (S. aureus): 6, 42
- TCA cycle V (2-oxoglutarate synthase): 6, 37
- L-glutamine biosynthesis III: 6, 25
- diacylglycerol and triacylglycerol biosynthesis: 6, 58
- flavin biosynthesis II (archaea): 6, 22
- incomplete reductive TCA cycle: 6, 34
- reductive TCA cycle II: 6, 32
- (S)-lactate fermentation to propanoate, acetate and hydrogen: 6, 34
- stachyose degradation: 6, 20
- tetrapyrrole biosynthesis I (from glutamate): 6, 30
- starch biosynthesis: 6, 26
- NAD de novo biosynthesis I (from aspartate): 6, 17
- NAD de novo biosynthesis IV (anaerobic): 6, 17
- pyridoxal 5'-phosphate salvage I: 6, 12
- 3,8-divinyl-chlorophyllide a biosynthesis I (aerobic, light-dependent): 6, 34
- 8-oxo-(d)GTP detoxification II: 6, 9
- vitamin E biosynthesis (tocotrienols): 6, 8
- arachidonate biosynthesis IV (8-detaturase, lower eukaryotes): 6, 30
- ubiquinol-10 biosynthesis (eukaryotic): 6, 17
- mevalonate pathway II (archaea): 5, 15
- mevalonate pathway IV (archaea): 5, 15
- phosphatidate biosynthesis (yeast): 5, 46
- cholesterol biosynthesis (plants, early side-chain reductase): 5, 16
- cholesterol biosynthesis II (via 24,25-dihydrolanosterol): 5, 16
- pentose phosphate pathway (non-oxidative branch): 5, 26
- choline biosynthesis I: 5, 13
- arsenic detoxification (mammals): 5, 0
- (S)-reticuline biosynthesis I: 5, 23
- glycine betaine degradation I: 5, 14
- cis-vaccenate biosynthesis: 5, 35
- complex N-linked glycan biosynthesis (vertebrates): 5, 12
- complex N-linked glycan biosynthesis (plants): 5, 5
- terminal O-glycans residues modification (via type 2 precursor disaccharide): 5, 10
- heparan sulfate biosynthesis: 5, 14
- chorismate biosynthesis from 3-dehydroquinate: 5, 12
- 1D-myo-inositol hexakisphosphate biosynthesis II (mammalian): 5, 11
- 1D-myo-inositol hexakisphosphate biosynthesis I (from Ins(1,4,5)P3): 5, 5
- 1D-myo-inositol hexakisphosphate biosynthesis V (from Ins(1,3,4)P3): 5, 7
- 1-butanol autotrophic biosynthesis (engineered): 5, 54
- ethylene biosynthesis V (engineered): 5, 37
- fatty acid elongation -- saturated: 5, 35
- 5-oxo-L-proline metabolism: 5, 20
- superpathway of fermentation (Chlamydomonas reinhardtii): 5, 25
- L-ornithine biosynthesis I: 5, 27
- fatty acid beta-oxidation II (peroxisome): 5, 40
- fatty acid beta-oxidation VI (peroxisome): 5, 40
- adenosine nucleotides degradation II: 5, 35
- nucleoside and nucleotide degradation (archaea): 5, 20
- inosine-5'-phosphate biosynthesis II: 5, 12
- 5-aminoimidazole ribonucleotide biosynthesis I: 5, 15
- L-tryptophan biosynthesis: 5, 18
- urea cycle: 5, 17
- 3-hydroxypropanoate cycle: 5, 32
- pyrimidine deoxyribonucleotides de novo biosynthesis IV: 5, 43
- TCA cycle VI (Helicobacter): 5, 31
- partial TCA cycle (obligate autotrophs): 5, 35
- UTP and CTP dephosphorylation I: 5, 27
- L-methionine biosynthesis II (plants): 5, 12
- sucrose biosynthesis I (from photosynthesis): 5, 68
- ethylene biosynthesis III (microbes): 5, 12
- folate polyglutamylation: 5, 21
- sucrose degradation II (sucrose synthase): 5, 32
- ppGpp biosynthesis: 5, 35
- UDP-N-acetyl-D-glucosamine biosynthesis II: 5, 34
- glutathione-mediated detoxification I: 5, 51
- C4 photosynthetic carbon assimilation cycle, NADP-ME type: 5, 24
- pyridine nucleotide cycling (plants): 5, 23
- NAD salvage pathway I (PNC VI cycle): 5, 13
- thiamine salvage IV (yeast): 5, 8
- 4-amino-2-methyl-5-diphosphomethylpyrimidine biosynthesis II: 5, 14
- C20 prostanoid biosynthesis: 5, 18
- 3,8-divinyl-chlorophyllide a biosynthesis III (aerobic, light independent): 5, 28
- cholesterol biosynthesis (algae, late side-chain reductase): 5, 16
- cholesterol biosynthesis (diatoms): 5, 16
- starch degradation II: 5, 12
- xyloglucan degradation II (exoglucanase): 5, 6
- fatty acid salvage: 5, 26
- docosahexaenoate biosynthesis I (lower eukaryotes): 5, 14
- icosapentaenoate biosynthesis V (8-desaturase, lower eukaryotes): 5, 26
- protein ubiquitination: 5, 282
- stearate biosynthesis II (bacteria and plants): 5, 43
- stearate biosynthesis IV: 5, 43
- aliphatic glucosinolate biosynthesis, side chain elongation cycle: 5, 0
- chlorophyll cycle: 5, 4
- (5Z)-dodecenoate biosynthesis II: 5, 15
- anandamide biosynthesis I: 5, 18
- palmitoyl ethanolamide biosynthesis: 5, 40
- (5Z)-dodecenoate biosynthesis I: 5, 13
- D-myo-inositol (1,4,5)-trisphosphate biosynthesis: 4, 32
- L-tryptophan degradation X (mammalian, via tryptamine): 4, 54
- mevalonate pathway III (archaea): 4, 13
- chitin degradation to ethanol: 4, 17
- aerobic respiration II (cytochrome c) (yeast): 4, 56
- aerobic respiration I (cytochrome c): 4, 69
- procollagen hydroxylation and glycosylation: 4, 43
- cholesterol biosynthesis I: 4, 14
- purine nucleobases degradation I (anaerobic): 4, 14
- ergosterol biosynthesis I: 4, 15
- ascorbate recycling (cytosolic): 4, 10
- PWY1ZNC-1: 4, 12
- phosphopantothenate biosynthesis I: 4, 16
- L-isoleucine degradation I: 4, 28
- ubiquinol-8 biosynthesis (prokaryotic): 4, 6
- phosphatidylcholine biosynthesis II: 4, 7
- glycine betaine degradation II (mammalian): 4, 13
- ubiquinol-9 biosynthesis (eukaryotic): 4, 12
- UDP-N-acetyl-D-glucosamine biosynthesis I: 4, 24
- peptidoglycan recycling I: 4, 14
- i antigen and I antigen biosynthesis: 4, 8
- 1D-myo-inositol hexakisphosphate biosynthesis IV (Dictyostelium): 4, 11
- L-selenocysteine biosynthesis II (archaea and eukaryotes): 4, 19
- photosynthetic 3-hydroxybutanoate biosynthesis (engineered): 4, 43
- ceramide de novo biosynthesis: 4, 10
- ketogenesis: 4, 17
- PWY66-429: 4, 26
- tRNA processing: 4, 22
- phospholipases: 4, 33
- phosphatidate metabolism, as a signaling molecule: 4, 20
- phenylpropanoid biosynthesis: 4, 5
- L-tyrosine degradation I: 4, 26
- NADH repair: 4, 6
- tetrapyrrole biosynthesis II (from glycine): 4, 15
- S-methyl-5-thio-alpha-D-ribose 1-phosphate degradation I: 4, 12
- formaldehyde oxidation I: 4, 23
- L-valine biosynthesis: 4, 20
- L-isoleucine biosynthesis III: 4, 20
- L-isoleucine biosynthesis II: 4, 18
- L-glutamate degradation V (via hydroxyglutarate): 4, 33
- purine deoxyribonucleosides degradation I: 4, 19
- adenine and adenosine salvage III: 4, 23
- inosine-5'-phosphate biosynthesis I: 4, 12
- 5-aminoimidazole ribonucleotide biosynthesis II: 4, 15
- superpathway of 5-aminoimidazole ribonucleotide biosynthesis: 4, 15
- mitochondrial NADPH production (yeast): 4, 49
- D-galactose degradation I (Leloir pathway): 4, 22
- L-arginine degradation VI (arginase 2 pathway): 4, 17
- L-arginine biosynthesis IV (archaebacteria): 4, 14
- L-arginine biosynthesis I (via L-ornithine): 4, 14
- indole-3-acetate biosynthesis II: 4, 21
- biotin-carboxyl carrier protein assembly: 4, 27
- glyoxylate assimilation: 4, 32
- L-phenylalanine biosynthesis II: 4, 8
- reactive oxygen species degradation: 4, 25
- L-tyrosine biosynthesis II: 4, 8
- TCA cycle VII (acetate-producers): 4, 29
- glyoxylate cycle: 4, 17
- L-methionine biosynthesis I: 4, 14
- pyrimidine deoxyribonucleotide phosphorylation: 4, 28
- coenzyme A biosynthesis I (prokaryotic): 4, 23
- coenzyme A biosynthesis II (eukaryotic): 4, 23
- diphthamide biosynthesis II (eukaryotes): 4, 14
- dTDP-L-rhamnose biosynthesis: 4, 14
- pyrimidine deoxyribonucleotides de novo biosynthesis II: 4, 66
- pyridoxal 5'-phosphate biosynthesis I: 4, 20
- methyl ketone biosynthesis (engineered): 4, 26
- reductive acetyl coenzyme A pathway I (homoacetogenic bacteria): 4, 6
- mannitol cycle: 4, 8
- superpathway of glyoxylate cycle and fatty acid degradation: 4, 27
- nicotine degradation I (pyridine pathway): 4, 12
- guanosine ribonucleotides de novo biosynthesis: 4, 41
- NAD/NADP-NADH/NADPH cytosolic interconversion (yeast): 4, 21
- sucrose biosynthesis II: 4, 30
- glycogen degradation I: 4, 22
- UDP-N-acetyl-D-galactosamine biosynthesis II: 4, 26
- glucose and glucose-1-phosphate degradation: 4, 24
- glycogen degradation II: 4, 18
- L-ornithine biosynthesis II: 4, 11
- L-proline biosynthesis I: 4, 10
- glutathione-mediated detoxification II: 4, 57
- 6-hydroxymethyl-dihydropterin diphosphate biosynthesis I: 4, 10
- toxoflavin biosynthesis: 4, 16
- guanosine nucleotides degradation II: 4, 27
- guanosine nucleotides degradation III: 4, 22
- 3,8-divinyl-chlorophyllide a biosynthesis II (anaerobic): 4, 16
- inosine 5'-phosphate degradation: 4, 22
- L-lysine degradation V: 4, 9
- NAD(P)/NADPH interconversion: 4, 58
- NAD biosynthesis from 2-amino-3-carboxymuconate semialdehyde: 4, 15
- NAD salvage pathway II (PNC IV cycle): 4, 11
- NAD salvage pathway V (PNC V cycle): 4, 11
- PWY-8187: 4, 14
- L-phenylalanine degradation IV (mammalian, via side chain): 4, 39
- glycogen biosynthesis III (from alpha-maltose 1-phosphate): 4, 16
- heme b biosynthesis I (aerobic): 4, 26
- serotonin degradation: 4, 17
- noradrenaline and adrenaline degradation: 4, 4
- dicranin biosynthesis: 4, 4
- very long chain fatty acid biosynthesis I: 4, 25
- poly-hydroxy fatty acids biosynthesis: 4, 1
- seleno-amino acid biosynthesis (plants): 4, 26
- NADH repair (prokaryotes): 4, 6
- lipoate biosynthesis and incorporation (yeast): 4, 26
- NADPH repair (eukaryotes): 4, 6
- NADPH repair (prokaryotes): 4, 6
- ceramide and sphingolipid recycling and degradation (yeast): 4, 22
- phospholipid remodeling (phosphatidylethanolamine, yeast): 4, 40
- 7-(3-amino-3-carboxypropyl)-wyosine biosynthesis: 4, 16
- monoacylglycerol metabolism (yeast): 4, 35
- sterol:steryl ester interconversion (yeast): 4, 8
- arachidonate biosynthesis V (8-detaturase, mammals): 4, 25
- sciadonate biosynthesis: 4, 25
- dapdiamides biosynthesis: 4, 6
- gondoate biosynthesis (anaerobic): 4, 35
- molybdopterin biosynthesis: 4, 15
- pentachlorophenol degradation: 4, 31
- anandamide biosynthesis II: 4, 14
- 11-oxyandrogens biosynthesis: 4, 2
- phytate degradation I: 4, 12
- stearate biosynthesis I (animals and fungi): 4, 36
- phytol degradation: 4, 52
- CDP-diacylglycerol biosynthesis II: 3, 36
- mannitol degradation II: 3, 7
- vitamin K-epoxide cycle: 3, 8
- sorbitol biosynthesis II: 3, 10
- glutathione-peroxide redox reactions: 3, 15
- L-carnitine biosynthesis: 3, 7
- Spodoptera littoralis pheromone biosynthesis: 3, 4
- photosynthesis light reactions: 3, 19
- NADPH to cytochrome c oxidase via plastocyanin: 3, 20
- 2-oxoisovalerate decarboxylation to isobutanoyl-CoA: 3, 10
- L-lysine degradation XI (mammalian): 3, 11
- assimilatory sulfate reduction II: 3, 9
- pentose phosphate pathway (partial): 3, 16
- L-leucine biosynthesis: 3, 12
- L-lysine degradation II (L-pipecolate pathway): 3, 3
- 2-methylcitrate cycle I: 3, 9
- 2-methylcitrate cycle II: 3, 9
- ubiquinol-8 biosynthesis (eukaryotic): 3, 6
- L-methionine salvage from L-homocysteine: 3, 9
- ubiquinol-9 biosynthesis (prokaryotic): 3, 12
- fatty acid biosynthesis initiation I: 3, 20
- phosphatidylcholine acyl editing: 3, 43
- mucin core 1 and core 2 O-glycosylation: 3, 9
- trans-lycopene biosynthesis II (oxygenic phototrophs and green sulfur bacteria): 3, 15
- L-phenylalanine degradation III: 3, 30
- D-myo-inositol (1,3,4)-trisphosphate biosynthesis: 3, 10
- D-myo-inositol (3,4,5,6)-tetrakisphosphate biosynthesis: 3, 4
- D-myo-inositol (1,4,5,6)-tetrakisphosphate biosynthesis: 3, 4
- 1D-myo-inositol hexakisphosphate biosynthesis III (Spirodela polyrrhiza): 3, 9
- phosphatidylethanolamine biosynthesis II: 3, 16
- superpathway of phospholipid biosynthesis II (plants): 3, 5
- 2-oxoglutarate decarboxylation to succinyl-CoA: 3, 11
- ketolysis: 3, 12
- D-myo-inositol (1,4,5)-trisphosphate degradation: 3, 16
- chitin degradation II (Vibrio): 3, 4
- beta-(1,4)-mannan degradation: 3, 11
- creatinine degradation II: 3, 4
- urate conversion to allantoin I: 3, 4
- plastoquinol-9 biosynthesis I: 3, 10
- drosopterin and aurodrosopterin biosynthesis: 3, 10
- L-histidine degradation III: 3, 8
- gamma-glutamyl cycle: 3, 12
- pentose phosphate pathway (oxidative branch) I: 3, 22
- ethanolamine utilization: 3, 19
- acetylene degradation: 3, 19
- pyruvate fermentation to ethanol III: 3, 17
- pyruvate fermentation to ethanol I: 3, 17
- ethanol degradation IV: 3, 20
- ethanol degradation II: 3, 33
- 2-deoxy-D-ribose degradation II: 3, 13
- pyruvate fermentation to isobutanol (engineered): 3, 12
- L-isoleucine biosynthesis IV: 3, 14
- pyruvate fermentation to hexanol (engineered): 3, 20
- pyruvate fermentation to butanol I: 3, 20
- 2-methylpropene degradation: 3, 19
- pyruvate fermentation to butanoate: 3, 20
- fatty acid beta-oxidation (peroxisome, yeast): 3, 24
- purine deoxyribonucleosides degradation II: 3, 19
- S-adenosyl-L-methionine cycle II: 3, 12
- S-adenosyl-L-methionine salvage I: 3, 14
- L-cysteine biosynthesis VI (reverse transsulfuration): 3, 14
- (aminomethyl)phosphonate degradation: 3, 17
- glyphosate degradation III: 3, 17
- adenosine ribonucleotides de novo biosynthesis: 3, 45
- adenosine deoxyribonucleotides de novo biosynthesis II: 3, 31
- inosine-5'-phosphate biosynthesis III: 3, 12
- L-alanine degradation II (to D-lactate): 3, 11
- L-arginine degradation I (arginase pathway): 3, 13
- dipicolinate biosynthesis: 3, 9
- L-homoserine biosynthesis: 3, 11
- cardiolipin biosynthesis I: 3, 11
- CDP-diacylglycerol biosynthesis I: 3, 46
- chitin biosynthesis: 3, 30
- L-tyrosine biosynthesis I: 3, 23
- L-tyrosine biosynthesis III: 3, 4
- L-phenylalanine biosynthesis I: 3, 19
- UTP and CTP de novo biosynthesis: 3, 30
- UTP and CTP dephosphorylation II: 3, 7
- homocysteine and cysteine interconversion: 3, 12
- taurine biosynthesis II: 3, 4
- taurine biosynthesis I: 3, 3
- pyrimidine deoxyribonucleosides degradation: 3, 7
- pyrimidine ribonucleosides salvage I: 3, 19
- Fe(II) oxidation: 3, 59
- PWY-5386-1: 3, 22
- guanosine deoxyribonucleotides de novo biosynthesis II: 3, 31
- tetrahydrofolate biosynthesis: 3, 15
- dTMP de novo biosynthesis (mitochondrial): 3, 24
- diphthamide biosynthesis I (archaea): 3, 11
- catecholamine biosynthesis: 3, 8
- stellatic acid biosynthesis: 3, 34
- bacterial bioluminescence: 3, 4
- formate assimilation into 5,10-methylenetetrahydrofolate: 3, 4
- all-trans-farnesol biosynthesis: 3, 34
- bisabolene biosynthesis (engineered): 3, 34
- sucrose degradation IV (sucrose phosphorylase): 3, 22
- sucrose degradation III (sucrose invertase): 3, 16
- D-sorbitol degradation I: 3, 6
- pyruvate fermentation to propanoate I: 3, 25
- PWY-8346: 3, 9
- GABA shunt: 3, 8
- D-galactose detoxification: 3, 14
- L-ascorbate biosynthesis I (L-galactose pathway): 3, 12
- glycine cleavage: 3, 13
- glycine biosynthesis II: 3, 13
- D-galactarate degradation I: 3, 6
- D-glucarate degradation I: 3, 6
- L-ascorbate biosynthesis VI (engineered pathway): 3, 14
- glycogen biosynthesis I (from ADP-D-Glucose): 3, 14
- L-arabinose degradation IV: 3, 4
- glycine betaine degradation III: 3, 9
- 6-hydroxymethyl-dihydropterin diphosphate biosynthesis IV (Plasmodium): 3, 8
- 6-hydroxymethyl-dihydropterin diphosphate biosynthesis III (Chlamydia): 3, 14
- tetrahydromethanopterin biosynthesis: 3, 4
- heme b biosynthesis II (oxygen-independent): 3, 14
- L-tryptophan degradation XI (mammalian, via kynurenine): 3, 14
- nicotine biosynthesis: 3, 10
- superpathway of nicotine biosynthesis: 3, 10
- UDP-N-acetyl-D-galactosamine biosynthesis III: 3, 22
- GDP-mannose biosynthesis: 3, 17
- formaldehyde oxidation VII (THF pathway): 3, 4
- L-dopa and L-dopachrome biosynthesis: 3, 2
- aerobic respiration III (alternative oxidase pathway): 3, 64
- thiamine formation from pyrithiamine and oxythiamine (yeast): 3, 4
- L-proline biosynthesis III: 3, 12
- coenzyme A biosynthesis III (archaea): 3, 19
- L-serine biosynthesis I: 3, 21
- cardiolipin biosynthesis III: 3, 11
- cardiolipin biosynthesis II: 3, 11
- phenylethanol biosynthesis: 3, 35
- succinate to cytochrome c oxidase via plastocyanin: 3, 24
- heme b biosynthesis V (aerobic): 3, 20
- allantoin degradation IV (anaerobic): 3, 2
- 8-oxo-(d)GTP detoxification I: 3, 5
- dermatan sulfate biosynthesis: 3, 5
- cholesterol biosynthesis III (via desmosterol): 3, 11
- assimilatory sulfate reduction III: 3, 13
- L-ascorbate degradation III: 3, 6
- icosapentaenoate biosynthesis III (8-desaturase, mammals): 3, 21
- juniperonate biosynthesis: 3, 21
- (9Z)-tricosene biosynthesis: 3, 21
- docosahexaenoate biosynthesis IV (4-desaturase, mammals): 3, 8
- ergosterol biosynthesis II: 3, 13
- L-phenylalanine degradation V: 3, 6
- L-proline degradation I: 3, 6
- ubiquinol-6 biosynthesis from 4-aminobenzoate (yeast): 3, 6
- phospholipid remodeling (phosphatidylcholine, yeast): 3, 25
- triacylglycerol degradation: 3, 37
- phospholipid desaturation: 3, 2
- heme b biosynthesis IV (Gram-positive bacteria): 3, 16
- protein S-nitrosylation and denitrosylation: 3, 2
- protein NEDDylation: 3, 10
- 2-arachidonoylglycerol biosynthesis: 3, 12
- arsenate detoxification I: 3, 12
- arsenic detoxification (yeast): 3, 2
- succinate to chytochrome c oxidase via cytochrome c6: 3, 24
- 5'-deoxyadenosine degradation II: 3, 6
- formaldehyde oxidation II (glutathione-dependent): 3, 5
- guanosine nucleotides degradation I: 3, 23
- betalamic acid biosynthesis: 3, 4
- betaxanthin biosynthesis: 3, 6
- sucrose degradation V (sucrose alpha-glucosidase): 3, 46
- uracil degradation III: 3, 3
- ubiquinol-6 biosynthesis from 4-hydroxybenzoate (eukaryotic): 3, 6
- ubiquinol-7 biosynthesis (prokaryotic): 3, 6
- ubiquinol-7 biosynthesis (eukaryotic): 3, 6
- ubiquinol-10 biosynthesis (prokaryotic): 3, 12
- pyruvate decarboxylation to acetyl CoA: 3, 27
- H. pylori 26695 O-antigen biosynthesis: 3, 4
- L-tyrosine degradation III: 3, 30
- dopamine degradation: 3, 10
- CDP-diacylglycerol biosynthesis III: 2, 30
- ketogluconate metabolism: 2, 7
- 2'-deoxymugineic acid phytosiderophore biosynthesis: 2, 8
- glycerol-3-phosphate shuttle: 2, 12
- oxalate degradation VI: 2, 4
- even iso-branched-chain fatty acid biosynthesis: 2, 16
- phycoerythrobilin biosynthesis I: 2, 10
- phycourobilin biosynthesis: 2, 10
- butanol and isobutanol biosynthesis (engineered): 2, 6
- tetrahydropteridine recycling: 2, 4
- assimilatory sulfate reduction I: 2, 7
- ascorbate glutathione cycle: 2, 8
- phosphopantothenate biosynthesis III (archaebacteria): 2, 10
- 3-methylbutanol biosynthesis (engineered): 2, 4
- propanoate fermentation to 2-methylbutanoate: 2, 12
- alkylnitronates degradation: 2, 9
- phosphatidylcholine biosynthesis IV: 2, 1
- cobalamin salvage (eukaryotic): 2, 4
- mRNA capping II: 2, 4
- wax esters biosynthesis II: 2, 26
- protein O-mannosylation I (yeast): 2, 10
- protein O-mannosylation III (mammals, core M3): 2, 10
- protein O-mannosylation II (mammals, core M1 and core M2): 2, 10
- protein N-glycosylation processing of mannoproteins (cis-Golgi, yeast): 2, 6
- galactolipid biosynthesis I: 2, 17
- plastoquinol-9 biosynthesis II: 2, 7
- tRNA splicing I: 2, 4
- GDP-L-fucose biosynthesis II (from L-fucose): 2, 2
- type IV lipoteichoic acid biosynthesis (S. pneumoniae): 2, 11
- UDP-alpha-D-glucuronate biosynthesis (from myo-inositol): 2, 4
- L-selenocysteine biosynthesis I (bacteria): 2, 13
- anteiso-branched-chain fatty acid biosynthesis: 2, 16
- odd iso-branched-chain fatty acid biosynthesis: 2, 16
- quinate degradation II: 2, 8
- 3-dehydroquinate biosynthesis I: 2, 10
- acetyl-CoA fermentation to butanoate: 2, 9
- ethylmalonyl-CoA pathway: 2, 9
- superpathway of fatty acid biosynthesis initiation (E. coli): 2, 16
- fructose 2,6-bisphosphate biosynthesis: 2, 8
- D-myo-inositol-5-phosphate metabolism: 2, 19
- protein N-glycosylation processing phase (plants and animals): 2, 10
- chitin degradation III (Serratia): 2, 4
- chitin degradation I (archaea): 2, 6
- (1,4)-beta-D-xylan degradation: 2, 20
- cellulose degradation II (fungi): 2, 32
- urate conversion to allantoin II: 2, 2
- urate conversion to allantoin III: 2, 2
- naringenin biosynthesis (engineered): 2, 15
- rosmarinic acid biosynthesis I: 2, 20
- coumarins biosynthesis (engineered): 2, 3
- flavonoid di-C-glucosylation: 2, 15
- flavonoid biosynthesis: 2, 15
- 4-hydroxyphenylacetate degradation: 2, 5
- erythro-tetrahydrobiopterin biosynthesis I: 2, 6
- threo-tetrahydrobiopterin biosynthesis: 2, 6
- ethylene biosynthesis I (plants): 2, 12
- S-methyl-5'-thioadenosine degradation I: 2, 6
- S-methyl-5-thio-alpha-D-ribose 1-phosphate degradation II: 2, 4
- S-methyl-5-thio-alpha-D-ribose 1-phosphate degradation III: 2, 4
- UDP-N-acetylmuramoyl-pentapeptide biosynthesis II (lysine-containing): 2, 6
- superpathway of glycolysis and the Entner-Doudoroff pathway: 2, 13
- L-threonine degradation IV: 2, 6
- 2'-deoxy-alpha-D-ribose 1-phosphate degradation: 2, 4
- ethanol degradation I: 2, 15
- ethanol degradation III: 2, 18
- pyruvate fermentation to (S)-acetoin: 2, 4
- pyruvate fermentation to (R)-acetoin I: 2, 4
- glutaryl-CoA degradation: 2, 18
- isopropanol biosynthesis (engineered): 2, 10
- (R)- and (S)-3-hydroxybutanoate biosynthesis (engineered): 2, 18
- L-lysine fermentation to acetate and butanoate: 2, 12
- methyl tert-butyl ether degradation: 2, 18
- pyruvate fermentation to butanol II (engineered): 2, 18
- pyruvate fermentation to acetone: 2, 10
- crotonate fermentation (to acetate and cyclohexane carboxylate): 2, 18
- L-homocysteine biosynthesis: 2, 4
- L-cysteine biosynthesis I: 2, 18
- mycobactin biosynthesis: 2, 4
- alkane biosynthesis I: 2, 5
- 4-aminobenzoate biosynthesis: 2, 2
- adenine and adenosine salvage V: 2, 19
- L-methionine degradation I (to L-homocysteine): 2, 8
- adenine and adenosine salvage I: 2, 6
- adenine salvage: 2, 6
- sulfite oxidation III: 2, 7
- sulfite oxidation II: 2, 3
- dissimilatory sulfate reduction I (to hydrogen sufide)): 2, 7
- sulfate activation for sulfonation: 2, 6
- adenosine deoxyribonucleotides de novo biosynthesis: 2, 31
- PWY-8188: 2, 6
- PWY-8189: 2, 4
- trehalose degradation VI (periplasmic): 2, 14
- L-threonine degradation III (to methylglyoxal): 2, 14
- L-arginine degradation VII (arginase 3 pathway): 2, 11
- putrescine biosynthesis III: 2, 9
- nitric oxide biosynthesis II (mammals): 2, 4
- psilocybin biosynthesis: 2, 2
- L-tryptophan degradation VI (via tryptamine): 2, 10
- L-asparagine degradation III (mammalian): 2, 14
- L-glutamate degradation II: 2, 14
- L-aspartate degradation II: 2, 17
- superpathway of L-aspartate and L-asparagine biosynthesis: 2, 2
- L-aspartate degradation III (anaerobic): 2, 5
- L-aspartate degradation II (aerobic): 2, 5
- cremeomycin biosynthesis: 2, 7
- spermidine biosynthesis II: 2, 7
- platensimycin biosynthesis: 2, 7
- ectoine biosynthesis: 2, 7
- norspermidine biosynthesis: 2, 7
- 3-dehydroquinate biosynthesis II (archaea): 2, 7
- grixazone biosynthesis: 2, 7
- L-methionine biosynthesis IV: 2, 7
- beta-D-glucuronide and D-glucuronate degradation: 2, 2
- uracil degradation I (reductive): 2, 4
- L-isoleucine biosynthesis V: 2, 10
- superoxide radicals degradation: 2, 14
- CMP phosphorylation: 2, 28
- phosphatidylcholine biosynthesis I: 2, 16
- chondroitin sulfate biosynthesis: 2, 5
- pyrimidine deoxyribonucleosides salvage: 2, 17
- pyrimidine ribonucleosides degradation: 2, 7
- purine deoxyribonucleosides salvage: 2, 23
- biotin biosynthesis from 8-amino-7-oxononanoate I: 2, 8
- guanosine deoxyribonucleotides de novo biosynthesis I: 2, 31
- dolichol and dolichyl phosphate biosynthesis: 2, 3
- dTDP-4-O-demethyl-beta-L-noviose biosynthesis: 2, 4
- dTDP-L-daunosamine biosynthesis: 2, 4
- thiazole component of thiamine diphosphate biosynthesis I: 2, 14
- unsaturated, even numbered fatty acid beta-oxidation: 2, 16
- enterobactin biosynthesis: 2, 7
- polyphosphate metabolism: 2, 8
- flavin biosynthesis IV (mammalian): 2, 6
- methyl phomopsenoate biosynthesis: 2, 15
- nitrate reduction II (assimilatory): 2, 6
- 5,6-dimethylbenzimidazole biosynthesis I (aerobic): 2, 6
- trans, trans-farnesyl diphosphate biosynthesis: 2, 34
- 4-aminobutanoate degradation V: 2, 7
- 4-aminobutanoate degradation II: 2, 5
- 4-aminobutanoate degradation III: 2, 5
- 4-aminobutanoate degradation I: 2, 3
- mycolyl-arabinogalactan-peptidoglycan complex biosynthesis: 2, 6
- superpathway of UDP-glucose-derived O-antigen building blocks biosynthesis: 2, 6
- tetrahydrofolate salvage from 5,10-methenyltetrahydrofolate: 2, 6
- GDP-D-rhamnose biosynthesis: 2, 4
- GDP-6-deoxy-D-talose biosynthesis: 2, 4
- glycolate and glyoxylate degradation I: 2, 4
- UDP-alpha-D-glucose biosynthesis I: 2, 16
- GDP-glucose biosynthesis: 2, 16
- trehalose degradation V: 2, 16
- trehalose degradation II (cytosolic): 2, 14
- glucose degradation (oxidative): 2, 8
- L-glutamate degradation XI (reductive Stickland reaction): 2, 15
- ammonia assimilation cycle II: 2, 10
- ammonia assimilation cycle I: 2, 10
- glutaminyl-tRNAgln biosynthesis via transamidation: 2, 5
- ammonia assimilation cycle III: 2, 7
- glutathione biosynthesis: 2, 5
- ergothioneine biosynthesis I (bacteria): 2, 6
- glycerol degradation I: 2, 10
- D-xylose degradation IV: 2, 4
- glycerophosphodiester degradation: 2, 12
- methylglyoxal degradation I: 2, 12
- mono-trans, poly-cis decaprenyl phosphate biosynthesis: 2, 34
- L-arginine degradation X (arginine monooxygenase pathway): 2, 7
- guanine and guanosine salvage II: 2, 11
- guanine and guanosine salvage: 2, 6
- 6-hydroxymethyl-dihydropterin diphosphate biosynthesis II (Methanocaldococcus): 2, 2
- tetrahydrofolate biosynthesis II: 2, 6
- L-lysine biosynthesis IV: 2, 8
- L-methionine biosynthesis III: 2, 4
- L-threonine biosynthesis: 2, 8
- ferrichrome A biosynthesis: 2, 7
- D-fructuronate degradation: 2, 8
- D-glucuronate degradation I: 2, 2
- N-end rule pathway I (prokaryotic): 2, 1
- leukotriene biosynthesis: 2, 4
- traumatin and (Z)-3-hexen-1-yl acetate biosynthesis: 2, 2
- 1,5-anhydrofructose degradation: 2, 11
- beta-1,4-D-mannosyl-N-acetyl-D-glucosamine degradation: 2, 9
- S-methyl-L-methionine cycle: 2, 5
- mRNA capping I: 2, 4
- phosphatidylinositol biosynthesis I (bacteria): 2, 19
- mycothiol biosynthesis: 2, 6
- myo-inositol biosynthesis: 2, 14
- myo-, chiro- and scyllo-inositol degradation: 2, 6
- myo-inositol degradation I: 2, 12
- streptomycin biosynthesis: 2, 16
- NAD phosphorylation and transhydrogenation: 2, 11
- NAD phosphorylation and dephosphorylation: 2, 11
- NAD salvage pathway III (to nicotinamide riboside): 2, 14
- nitrate reduction V (assimilatory): 2, 8
- heptadecane biosynthesis: 2, 5
- hydroxymethylpyrimidine salvage: 2, 2
- L-citrulline degradation: 2, 2
- Methanobacterium thermoautotrophicum biosynthetic metabolism: 2, 9
- CO2 fixation into oxaloacetate (anaplerotic): 2, 14
- L-cysteine biosynthesis IX (Trichomonas vaginalis): 2, 10
- phosphatidylglycerol biosynthesis II (non-plastidic): 2, 11
- phosphatidylglycerol biosynthesis I (plastidic): 2, 11
- pyruvate fermentation to acetate II: 2, 14
- pyruvate fermentation to acetate IV: 2, 6
- choline biosynthesis III: 2, 10
- phosphatidylethanolamine biosynthesis I: 2, 6
- L-cysteine biosynthesis VII (from S-sulfo-L-cysteine): 2, 6
- beta-alanine biosynthesis II: 2, 4
- pseudouridine degradation: 2, 5
- pyruvate fermentation to acetate VI: 2, 6